Lysine degradation - Drosophila virilis
KEGG pathway dvi00310
Organism: Drosophila virilis (Eukaryotes > Animals > Insects > Diptera)
Projected from a reference pathway through KEGG orthologs, so not all of it need apply to this organism.
Class: Metabolism > Amino acid metabolism

## Lysine degradation, lysine => saccharopine => acetoacetyl-CoA (module M00032, partly present)
1. L-Lysine => N6-(L-1,3-Dicarboxypropyl)-L-lysine. N6-(L-1,3-Dicarboxypropyl)-L-lysine + NADP+ + H2O <=> L-Lysine + 2-Oxoglutarate + NADPH + H+ (R00716, EC 1.5.1.8). Catalysed by alpha-aminoadipic semialdehyde synthase: LKRSDH (6628879).
2. N6-(L-1,3-Dicarboxypropyl)-L-lysine <=> L-2-Aminoadipate 6-semialdehyde. N6-(L-1,3-Dicarboxypropyl)-L-lysine + NAD+ + H2O <=> L-Glutamate + L-2-Aminoadipate 6-semialdehyde + NADH + H+ (R02313, EC 1.5.1.9). Catalysed by alpha-aminoadipic semialdehyde synthase: LKRSDH.
3. L-2-Aminoadipate 6-semialdehyde => L-2-Aminoadipate. L-2-Aminoadipate 6-semialdehyde + NAD+ + H2O <=> L-2-Aminoadipate + NADH + H+ (R03102, EC 1.2.1.31). Catalysed by aldehyde dehydrogenase family 7 member A1: Aldh7A1 (6622382). Alternatively: L-2-Aminoadipate 6-semialdehyde + NADP+ + H2O <=> L-2-Aminoadipate + NADPH + H+ (R03103, EC 1.2.1.31). Catalysed by aldehyde dehydrogenase family 7 member A1: Aldh7A1.
4. L-2-Aminoadipate <=> 2-Oxoadipate. Reaction R01939. No gene is listed for this step.
5. 2-Oxoadipate + Enzyme N6-(lipoyl)lysine => [Dihydrolipoyllysine-residue succinyltransferase] S-glutaryldihydrolipoyllysine. 2-Oxoadipate + Enzyme N6-(lipoyl)lysine <=> [Dihydrolipoyllysine-residue succinyltransferase] S-glutaryldihydrolipoyllysine + CO2 (R01940, EC 1.2.4.-). Catalysed by 2-oxoadipate dehydrogenase E1 component: 6632830. Alternatively: 2-Oxoadipate + Thiamin diphosphate <=> 4-Carboxy-1-hydroxybutyryl-ThPP + CO2 (R13166, EC 1.2.4.-). Catalysed by 2-oxoadipate dehydrogenase E1 component: 6632830. Then: 4-Carboxy-1-hydroxybutyryl-ThPP + Enzyme N6-(lipoyl)lysine <=> [Dihydrolipoyllysine-residue succinyltransferase] S-glutaryldihydrolipoyllysine + Thiamin diphosphate (R13167, EC 1.2.4.-). Catalysed by 2-oxoadipate dehydrogenase E1 component: 6632830.
6. [Dihydrolipoyllysine-residue succinyltransferase] S-glutaryldihydrolipoyllysine => Glutaryl-CoA. Glutaryl-CoA + Enzyme N6-(dihydrolipoyl)lysine <=> CoA + [Dihydrolipoyllysine-residue succinyltransferase] S-glutaryldihydrolipoyllysine (R02571, EC 2.3.1.61). Catalysed by 2-oxoglutarate dehydrogenase E2 component (dihydrolipoamide succinyltransferase): 6630597.
* Alternative to steps 5-6: 2-Oxoadipate => Glutaryl-CoA. 2-Oxoadipate + CoA + NAD+ <=> Glutaryl-CoA + CO2 + NADH + H+ (R01933, EC 1.2.1.-). Catalysed by dihydrolipoyl dehydrogenase: 6624439; 2-oxoglutarate dehydrogenase E2 component (dihydrolipoamide succinyltransferase): 6630597; 2-oxoadipate dehydrogenase E1 component: 6632830.
7. New starting compound: Enzyme N6-(dihydrolipoyl)lysine => Enzyme N6-(lipoyl)lysine. Enzyme N6-(dihydrolipoyl)lysine + NAD+ <=> Enzyme N6-(lipoyl)lysine + NADH + H+ (R07618, EC 1.8.1.4). Catalysed by dihydrolipoyl dehydrogenase: 6624439.
8. From the product of step 6: Glutaryl-CoA => Crotonoyl-CoA. Glutaryl-CoA + Electron-transferring flavoprotein <=> Crotonoyl-CoA + Reduced electron-transferring flavoprotein + CO2 (R02488, EC 1.3.8.6). Catalysed by glutaryl-CoA dehydrogenase: 6634348.
9. Crotonoyl-CoA => (S)-3-Hydroxybutanoyl-CoA. (S)-3-Hydroxybutanoyl-CoA <=> Crotonoyl-CoA + H2O (R03026, EC 4.2.1.17). Catalysed by enoyl-CoA hydratase: Echs1 (6625142); enoyl-CoA hydratase / long-chain 3-hydroxyacyl-CoA dehydrogenase: Mtpalpha (6634031).
10. (S)-3-Hydroxybutanoyl-CoA <=> Acetoacetyl-CoA. Reaction R01975. No gene is listed for this step.

## Further reactions
* Acetoacetyl-CoA => Acetyl-CoA. 2 Acetyl-CoA <=> CoA + Acetoacetyl-CoA (R00238, EC 2.3.1.9). Catalysed by acetyl-CoA C-acetyltransferase: Acat2 (6622759), Acat1 (6633569).
* Protein lysine => Procollagen 5-hydroxy-L-lysine. Protein lysine + 2-Oxoglutarate + Oxygen <=> Procollagen 5-hydroxy-L-lysine + Succinate + CO2 (R03376, EC 1.14.11.4). Catalysed by procollagen-lysine,2-oxoglutarate 5-dioxygenase, invertebrate: Plod (6623288).
* Procollagen 5-hydroxy-L-lysine => 5-(D-Galactosyloxy)-L-lysine-procollagen. UDP-alpha-D-galactose + Procollagen 5-hydroxy-L-lysine <=> UDP + 5-(D-Galactosyloxy)-L-lysine-procollagen (R03380, EC 2.4.1.50). Catalysed by collagen beta-1,O-galactosyltransferase: 26530847.
* L-Hydroxylysine => 5-Phosphooxy-L-lysine. GTP + L-Hydroxylysine <=> GDP + 5-Phosphooxy-L-lysine (R03378, EC 2.7.1.81). Catalysed by hydroxylysine kinase: 6627942.
* Protein lysine => Protein N6-methyl-L-lysine. Protein lysine + S-Adenosyl-L-methionine <=> Protein N6-methyl-L-lysine + S-Adenosyl-L-homocysteine (R03875, EC 2.1.1.354, 2.1.1.355, 2.1.1.356, 2.1.1.357, 2.1.1.359, 2.1.1.360, 2.1.1.361, 2.1.1.367, 2.1.1.60). Catalysed by [histone H3]-lysine9 N-methyltransferase (ecotropic virus integration site 1 protein): ham (6629252); [histone H3]-lysine4 N-trimethyltransferase MLL1: trx (6630169); [histone H3]-lysine9 N-trimethyltransferase EHMT: G9a (6633588); [histone H3]-lysine4 N-trimethyltransferase SETD1: Set1 (6629306); [histone H3]-lysine36 N-trimethyltransferase: 6623058, 6631536; [histone H3]-lysine36 N-dimethyltransferase NSD2: NSD (6632940); [histone H3]-lysine4/36 N-trimethyltransferase SMYD: Smyd3 (6634636); [histone H3]-lysine79 N-trimethyltransferase: gpp (6630054); [histone H4]-lysine20 N-methyltransferase SETD8: Set8 (6631209); [histone H3]-lysine27 N-trimethyltransferase EZH2: E(z) (6624012); calmodulin-lysine N-methyltransferase: 6628931.
* Protein N6-methyl-L-lysine => Protein N6,N6-dimethyl-L-lysine. S-Adenosyl-L-methionine + Protein N6-methyl-L-lysine <=> S-Adenosyl-L-homocysteine + Protein N6,N6-dimethyl-L-lysine (R04866, EC 2.1.1.354, 2.1.1.355, 2.1.1.356, 2.1.1.357, 2.1.1.359, 2.1.1.360, 2.1.1.60). Catalysed by [histone H3]-lysine4 N-trimethyltransferase MLL1: trx; [histone H3]-lysine9 N-trimethyltransferase EHMT: G9a; [histone H3]-lysine4 N-trimethyltransferase SETD1: Set1; [histone H3]-lysine36 N-trimethyltransferase: 6623058, 6631536; [histone H3]-lysine36 N-dimethyltransferase NSD2: NSD; [histone H3]-lysine4/36 N-trimethyltransferase SMYD: Smyd3; [histone H3]-lysine79 N-trimethyltransferase: gpp; [histone H3]-lysine27 N-trimethyltransferase EZH2: E(z); calmodulin-lysine N-methyltransferase: 6628931.
* Protein N6,N6-dimethyl-L-lysine => Protein N6,N6,N6-trimethyl-L-lysine. S-Adenosyl-L-methionine + Protein N6,N6-dimethyl-L-lysine <=> S-Adenosyl-L-homocysteine + Protein N6,N6,N6-trimethyl-L-lysine (R04867, EC 2.1.1.354, 2.1.1.355, 2.1.1.356, 2.1.1.359, 2.1.1.360, 2.1.1.366, 2.1.1.60). Catalysed by [histone H3]-lysine4 N-trimethyltransferase MLL1: trx; [histone H3]-lysine9 N-trimethyltransferase EHMT: G9a; [histone H3]-N6,N6-dimethyl-lysine9 N-methyltransferase: egg (6626333); [histone H3]-lysine4 N-trimethyltransferase SETD1: Set1; [histone H3]-lysine36 N-trimethyltransferase: 6623058, 6631536; [histone H3]-lysine36 N-dimethyltransferase NSD2: NSD; [histone H3]-lysine4/36 N-trimethyltransferase SMYD: Smyd3; [histone H3]-lysine79 N-trimethyltransferase: gpp; [histone H3]-lysine27 N-trimethyltransferase EZH2: E(z); calmodulin-lysine N-methyltransferase: 6628931.
* N6,N6,N6-Trimethyl-L-lysine => (3S)-3-Hydroxy-N6,N6,N6-trimethyl-L-lysine. N6,N6,N6-Trimethyl-L-lysine + 2-Oxoglutarate + Oxygen <=> (3S)-3-Hydroxy-N6,N6,N6-trimethyl-L-lysine + Succinate + CO2 (R03451, EC 1.14.11.8). Catalysed by trimethyllysine dioxygenase: Tmlh (6630396).
* 4-Trimethylammoniobutanal => 4-Trimethylammoniobutanoate. 4-Trimethylammoniobutanal + NAD+ + H2O <=> 4-Trimethylammoniobutanoate + NADH + H+ (R03283, EC 1.2.1.3). Catalysed by aldehyde dehydrogenase (NAD+): 6630574, Aldh (6634108); aldehyde dehydrogenase family 7 member A1: Aldh7A1.
* 4-Trimethylammoniobutanoate => Carnitine. 4-Trimethylammoniobutanoate + 2-Oxoglutarate + Oxygen <=> Carnitine + Succinate + CO2 (R02397, EC 1.14.11.1). Catalysed by gamma-butyrobetaine dioxygenase: 6626970, 6631921, 6635597.
